One subsystem of AGORA2 Lautropia mirabilis ATCC 51599, a genome-scale metabolic model of Lautropia mirabilis ATCC 51599, version 2.01: 4 reactions and 5 genes.
Reactions are grouped by the subsystem they have in other AGORA2 strains.

- Dimethylallyl diphosphate + Isopentenyl diphosphate -> Geranyl diphosphate + Diphosphate in the cytoplasm. Dimethylallyltranstransferase (EC 2.5.1.1), encoded by unknown gene and g.3587.peg.2042 and unknown gene and g.3587.peg.1754. Rhea 22411; KEGG R01658; MetaNetX MNXR97512.
- Geranyl diphosphate + Isopentenyl diphosphate -> Farnesyl diphosphate + Diphosphate in the cytoplasm. Geranyltranstransferase (EC 2.5.1.10), encoded by (g.3587.peg.1754 and unknown gene and g.3587.peg.2042 and unknown gene) or g.3587.peg.1754. Rhea 19364; KEGG R02003; MetaNetX MNXR99634.
- Farnesyl diphosphate + Isopentenyl diphosphate -> 2-trans,6-trans,10-trans-geranylgeranyl diphosphate(3-) + Diphosphate in the cytoplasm. Farnesyltranstransferase (EC 2.5.1.29), encoded by g.3587.peg.2042 or g.3587.peg.981 or g.3587.peg.760. MetaNetX MNXR55435.
- Farnesyl diphosphate + Isopentenyl diphosphate -> Diphosphate + trans,trans,cis-Geranylgeranyl diphosphate in the cytoplasm. Farnesyltranstransferase (Trans, Trans, Cis-Geranylgeranyl Diphosphate-Generating) (EC 2.5.1.-), encoded by g.3587.peg.1782. MetaNetX MNXR99666.

Genes: g.3587.peg.2042, g.3587.peg.1754, g.3587.peg.981, g.3587.peg.760, g.3587.peg.1782

Subsystem: Cholesterol metabolism